EMBL GEMs Streptomyces qinglanensis CGMCC 4 6825: Reactions with no subsystem
Organism: Streptomyces qinglanensis CGMCC 4 6825
19 reactions and 14 genes.

- Arsenate + Reduced thioredoxin -> Arsenite + H2O + Oxidized thioredoxin in the cytosol. Arsenate reductase (thioredoxin) (EC 1.20.4.4), encoded by WP_074998869.1.
- (S)-3-Hydroxydodecanoyl-CoA <-> H2O + Trans Dodec 2 enoyl CoA in the cytosol. 3 hydroxyacyl CoA dehydratase  3 hydroxydodecanoyl CoA, encoded by WP_075002209.1.
- Acetoacetyl-CoA + H+ + Nicotinamide adenine dinucleotide - reduced <-> Nicotinamide adenine dinucleotide + S 3 Hydroxybutyryl CoA in the cytosol. 3 hydroxyacyl CoA dehydrogenase  acetoacetyl CoA, encoded by WP_075002025.1.
- S 3 Hydroxybutyryl CoA <-> Crotonoyl-CoA + H2O in the cytosol. 3 hydroxyacyl CoA dehydratase  3 hydroxybutanoyl CoA, encoded by WP_075002209.1.
- (S)-2-Acetolactate + H+ + Nicotinamide adenine dinucleotide phosphate - reduced -> (R)-2,3-Dihydroxy-3-methylbutanoate + Nicotinamide adenine dinucleotide phosphate in the cytosol. Acetohydroxy acid isomeroreductase (EC 1.1.1.86), encoded by WP_075002452.1.
- 3-Oxohexanoyl-CoA + Coenzyme A -> Acetyl-CoA + Butanoyl-CoA in the cytosol. 3-ketoacyl-CoA thiolase (EC 2.3.1.9), encoded by WP_074998550.1 or WP_075001604.1 or WP_075002295.1.
- Acetoacetyl-CoA + Acetyl-CoA + H2O -> Coenzyme A + H+ + Hydroxymethylglutaryl CoA in the cytosol. Hydroxymethylglutaryl CoA synthase (ir) (EC 2.3.3.10), no gene assigned.
- 3-Oxooctanoyl-CoA + Coenzyme A -> Acetyl-CoA + Hexanoyl-CoA (n-C6:0CoA) in the cytosol. 3-ketoacyl-CoA thiolase (EC 2.3.1.9), encoded by WP_074998550.1 or WP_075001604.1 or WP_075002295.1.
- 3-Oxodecanoyl-CoA + Coenzyme A -> Acetyl-CoA + Octanoyl-CoA (n-C8:0CoA) in the cytosol. 3-ketoacyl-CoA thiolase (EC 2.3.1.9), encoded by WP_074998550.1 or WP_075001604.1 or WP_075002295.1.
- 3-Oxododecanoyl-CoA + Coenzyme A -> Acetyl-CoA + Decanoyl-CoA (n-C10:0CoA) in the cytosol. 3-ketoacyl-CoA thiolase (EC 2.3.1.9), encoded by WP_074998550.1 or WP_075001604.1 or WP_075002295.1.
- 3-Oxotetradecanoyl-CoA + Coenzyme A -> Acetyl-CoA + Dodecanoyl-CoA (n-C12:0CoA) in the cytosol. 3-ketoacyl-CoA thiolase (EC 2.3.1.9), encoded by WP_074998550.1 or WP_075001604.1 or WP_075002295.1.
- 3-Oxohexadecanoyl-CoA + Coenzyme A -> Acetyl-CoA + Tetradecanoyl-CoA (n-C14:0CoA) in the cytosol. 3-ketoacyl-CoA thiolase (EC 2.3.1.9), encoded by WP_074998550.1 or WP_075001604.1 or WP_075002295.1.
- Nicotinate D-ribonucleotide + Diphosphate <-> H+ + Nicotinate + 5-Phospho-alpha-D-ribose 1-diphosphate in the cytosol. Nicotinate phosphoribosyltransferase, encoded by WP_075001525.1.
- H+ + Nicotinamide adenine dinucleotide - reduced + O2 -> Hydrogen peroxide + Nicotinamide adenine dinucleotide in the cytosol. NADH oxidase (EC 1.6.3.3), encoded by WP_074999228.1 and WP_079171637.1.
- 3-Phospho-D-glyceroyl phosphate + ADP <-> 3-Phospho-D-glycerate + ATP in the cytosol. Phosphoglycerate kinase, encoded by WP_074998121.1.
- 3-Phospho-D-glycerate <-> D-Glycerate 2-phosphate in the cytosol. Phosphoglycerate mutase (EC 5.4.2.12), encoded by WP_075000713.1 or WP_075003370.1.
- 2 Reduced glutathione + S-Sulfo-L-cysteine <-> L-Cysteine + Oxidized glutathione + H+ + Sulfite in the cytosol. SCYSSL, no gene assigned.
- L-Cysteine + H+ + Nicotinamide adenine dinucleotide phosphate - reduced -> L-Alanine + Hydrogen sulfide + Nicotinamide adenine dinucleotide phosphate in the cytosol. Cysteine lyase (nadph), encoded by WP_074998078.1.
- 0.000215957 10-Formyltetrahydrofolate + 0.497466 L-Alanine + 0.000215957 S-Adenosyl-L-methionine + 0.286451 L-Arginine + 0.233442 L-Asparagine + 0.233442 L-Aspartate + 52.4155 ATP + 0.00504062 Calcium + 0.00504062 Chloride + 0.000557809 Coenzyme A + 9.68419e-05 Co2+ + 0.129292 CTP + 0.000686609 Cu2+ + 0.0886878 L-Cysteine + 0.0253397 DATP + 0.0261638 DCTP + 0.0261638 DGTP + 0.0253397 DTTP + 0.000215957 Flavin adenine dinucleotide oxidized + 0.00650293 Fe2+ + 0.00756142 Fe3+ + 0.254849 L-Glutamine + 0.254849 L-Glutamate + 0.59329 Glycine + 0.208303 GTP + 47.0666 H2O + 0.0917461 L-Histidine + 0.281354 L-Isoleucine + 0.189029 Potassium + 0.436303 L-Leucine + 0.332324 L-Lysine + 0.148832 L-Methionine + 0.00840103 Magnesium + 0.000215957 5,10-Methylenetetrahydrofolate + 0.000669178 Mn2+ + 9.68419e-05 Menaquinol 8 + 0.00177318 Nicotinamide adenine dinucleotide + 0.000432883 Nicotinamide adenine dinucleotide phosphate + 0.179414 L-Phenylalanine + 0.214074 L-Proline + 0.000215957 Pyridoxal 5'-phosphate + 0.000215957 Riboflavin + 0.208977 L-Serine + 0.004201 Sulfate + 0.000215957 5,6,7,8-Tetrahydrofolate + 0.000215957 Thiamine diphosphate + 0.245675 L-Threonine + 0.0550478 L-Tryptophan + 0.133541 L-Tyrosine + 0.0968419 Undecaprenyl-diphospho-N-acetylmuramoyl-(N-acetylglucosamine)-L-ala-D-glu-meso-2,6-diaminopimeloyl-D-ala-D-ala + 0.139553 UTP + 0.409798 L-Valine + 0.000330231 Zinc -> 52.2462 ADP + 52.2462 H+ + 52.242 Phosphate + 0.749462 Diphosphate in the cytosol. Biomass reaction, no gene assigned.